L-methionine biosynthesis via de novo pathway in Denitromonas halophila

Class: Amino-acid biosynthesis. Proteins placed by automatic annotation (unreviewed entries).

Sub-pathway: L-homoserine from L-aspartate
Step 2 of 3: aspartate-semialdehyde dehydrogenase (EC 1.2.1.11). Genes: asd (FHP91_06505, A0A557QZ06)
  L-aspartate 4-semialdehyde + phosphate + NADP(+) = 4-phospho-L-aspartate + NADPH + H(+) [RHEA:24284]

Sub-pathway: O-succinyl-L-homoserine from L-homoserine
Step 1 of 1: homoserine O-succinyltransferase (EC 2.3.1.46). Genes: metXS (FHP91_04220, A0A557R164)
  L-homoserine + succinyl-CoA = O-succinyl-L-homoserine + CoA [RHEA:22008]

Sub-pathway: L-homocysteine from O-succinyl-L-homoserine
Step 1 of 1. Genes: metZ (FHP91_06445, A0A557QYV6)
  O-succinyl-L-homoserine + hydrogen sulfide = L-homocysteine + succinate [RHEA:27826]

Sub-pathway: L-methionine from L-homocysteine (MetH route)
Step 1 of 1: methionine synthase (EC 2.1.1.13). Genes: metH (FHP91_03730, A0A557R0X3)
  (6S)-5-methyl-5,6,7,8-tetrahydrofolate + L-homocysteine = (6S)-5,6,7,8-tetrahydrofolate + L-methionine [RHEA:11172]

Not placed at a step:
Other members. Genes: FHP91_15130 (A0A557QJQ1)
